Pathway: Galactose metabolism - Chromohalobacter canadensis
KEGG pathway ccag00052
Organism: Chromohalobacter canadensis (Prokaryotes > Bacteria > other Gammaproteobacteria > Chromohalobacter)
Genes are placed on KEGG's reference pathway by orthology. The organism may not use every step.
Only part of this genome's gene assignments is listed here.
Class: Metabolism > Carbohydrate metabolism

## Galactonate degradation, De Ley-Doudoroff pathway, galactonate => glycerate-3P (module M00552, complete in this genome)
(1) D-Galactonate => 2-Dehydro-3-deoxy-D-galactonate. D-Galactonate <=> 2-Dehydro-3-deoxy-D-galactonate + H2O (R03033, EC 4.2.1.6). Catalysed by galactonate dehydratase: dgoD (SR908_03700).
(2) 2-Dehydro-3-deoxy-D-galactonate => 2-Dehydro-3-deoxy-6-phospho-D-galactonate. ATP + 2-Dehydro-3-deoxy-D-galactonate <=> ADP + 2-Dehydro-3-deoxy-6-phospho-D-galactonate (R03387, EC 2.7.1.58). Catalysed by 2-dehydro-3-deoxygalactonokinase: SR908_03690.
(3) 2-Dehydro-3-deoxy-6-phospho-D-galactonate => D-Glyceraldehyde 3-phosphate. 2-Dehydro-3-deoxy-6-phospho-D-galactonate <=> Pyruvate + D-Glyceraldehyde 3-phosphate (R01064, EC 4.1.2.21). Catalysed by 2-dehydro-3-deoxyphosphogalactonate aldolase: SR908_03695.
(4) D-Glyceraldehyde 3-phosphate => 3-Phospho-D-glyceroyl phosphate. D-Glyceraldehyde 3-phosphate + Orthophosphate + NAD+ <=> 3-Phospho-D-glyceroyl phosphate + NADH + H+ (R01061, EC 1.2.1.12). Catalysed by glyceraldehyde 3-phosphate dehydrogenase (phosphorylating): gap (SR908_12180), SR908_15210.
(5) 3-Phospho-D-glyceroyl phosphate => 3-Phospho-D-glycerate. ATP + 3-Phospho-D-glycerate <=> ADP + 3-Phospho-D-glyceroyl phosphate (R01512, EC 2.7.2.3). Catalysed by phosphoglycerate kinase: SR908_06465.

## Galactose degradation, Leloir pathway, galactose => alpha-D-glucose-1P (module M00632, partly present)
(1) D-Galactose <=> alpha-D-Galactose (R10619, EC 5.1.3.3). Catalysed by aldose 1-epimerase: SR908_11370.
(2) alpha-D-Galactose => alpha-D-Galactose 1-phosphate. Reaction R01092.
(3) alpha-D-Galactose 1-phosphate + UDP-glucose <=> UDP-alpha-D-galactose + D-Glucose 1-phosphate. Reaction R00955.
(4) UDP-alpha-D-galactose <=> UDP-glucose. UDP-glucose <=> UDP-alpha-D-galactose (R00291, EC 5.1.3.2). Catalysed by UDP-glucose 4-epimerase: galE (SR908_16090).

## Further reactions
* D-Tagatose 6-phosphate <=> D-Tagatose 1,6-bisphosphate. D-Tagatose 6-phosphate + ATP <=> D-Tagatose 1,6-bisphosphate + ADP (R03236, EC 2.7.1.11). Catalysed by ATP-dependent phosphofructokinase / diphosphate-dependent phosphofructokinase: SR908_15045.
* D-Galactose => D-Galactono-1,4-lactone. D-Galactose + NAD+ <=> D-Galactono-1,4-lactone + NADH + H+ (R01094, EC 1.1.1.48). Catalysed by D-galactose 1-dehydrogenase: SR908_12630.
* D-Galactose => D-Galactono-1,4-lactone. D-Galactose + NADP+ <=> D-Galactono-1,4-lactone + NADPH + H+ (R01097, EC 1.1.1.48). Catalysed by D-galactose 1-dehydrogenase: SR908_12630.
* alpha-D-Glucose <=> alpha-D-Glucose 6-phosphate. ATP + alpha-D-Glucose <=> ADP + alpha-D-Glucose 6-phosphate (R01786, EC 2.7.1.2). Catalysed by glucokinase: glk (SR908_12170).
* Galactan => D-Galactose. Galactan + H2O <=> D-Galactose + Galactan (R01105, EC 3.2.1.23). Catalysed by beta-galactosidase: SR908_16165.
* alpha-D-Galactosyl-(1->3)-1D-myo-inositol <=> D-Galactose + myo-Inositol. alpha-D-Galactosyl-(1->3)-1D-myo-inositol + H2O <=> myo-Inositol + D-Galactose (R01194, EC 3.2.1.22). Catalysed by alpha-galactosidase: SR908_16170.
* Raffinose => Sucrose. Raffinose + H2O <=> D-Galactose + Sucrose (R01103, EC 3.2.1.22). Catalysed by alpha-galactosidase: SR908_16170.
* Melibiose => D-Galactose + D-Glucose. Melibiose + H2O <=> D-Galactose + D-Glucose (R01101, EC 3.2.1.22). Catalysed by alpha-galactosidase: SR908_16170.
* Stachyose => D-Galactose + Raffinose. Stachyose + H2O <=> Raffinose + D-Galactose (R03634, EC 3.2.1.22). Catalysed by alpha-galactosidase: SR908_16170.
* D-Gal alpha 1->6D-Gal alpha 1->6D-Glucose => Melibiose + D-Galactose. D-Gal alpha 1->6D-Gal alpha 1->6D-Glucose + H2O <=> D-Galactose + Melibiose (R05549, EC 3.2.1.22). Catalysed by alpha-galactosidase: SR908_16170.
* D-Glucose 1-phosphate <=> UDP-glucose. UTP + D-Glucose 1-phosphate <=> Diphosphate + UDP-glucose (R00289, EC 2.7.7.9). Catalysed by UTP--glucose-1-phosphate uridylyltransferase: galU (SR908_00180).
* D-Glucose 1-phosphate <=> alpha-D-Glucose 6-phosphate (R00959, EC 5.4.2.2). Catalysed by phosphoglucomutase: SR908_15865; phosphomannomutase / phosphoglucomutase: SR908_05880.
* 3-beta-D-Galactosyl-sn-glycerol <=> Glycerol + D-Galactose. 3-beta-D-Galactosyl-sn-glycerol + H2O <=> D-Galactose + Glycerol (R01104, EC 3.2.1.22). Catalysed by alpha-galactosidase: SR908_16170.
* Epimelibiose <=> D-Mannose + D-Galactose. Epimelibiose + H2O <=> D-Mannose + D-Galactose (R01329, EC 3.2.1.22). Catalysed by alpha-galactosidase: SR908_16170.
* Melibiitol <=> D-Sorbitol + D-Galactose. Melibiitol + H2O <=> D-Sorbitol + D-Galactose (R02926, EC 3.2.1.22). Catalysed by alpha-galactosidase: SR908_16170.

## Modules complete in this genome
* Galactonate degradation, De Ley-Doudoroff pathway, galactonate => glycerate-3P (M00552)
